A KEGG organism pathway
Organism: Emergencia sp. JLR.KK010 (Prokaryotes > Bacteria > Clostridia > Emergencia)
Genes are placed on KEGG's reference pathway by orthology. The organism may not use every step.
Only part of this genome's gene assignments is listed here.

Genes
cysE (V1225_01020): serine O-acetyltransferase [K00640; EC 2.3.1.30]

Name of this pathway: Exopolysaccharide biosynthesis - Emergencia sp. JLR.KK010
KEGG pathway emj00543
Class: Metabolism > Glycan biosynthesis and metabolism
